One subsystem of Minicystis-rosea (paromita98/RECONSTRUCTION-OF-GENOME-SCALE-METABOLIC-MODEL), a genome-scale metabolic model of Minicystis rosea: 12 reactions and 3 genes.

1. L-serine ammonia-lyase, EC 4.3.1.17, 4.2.1.13
   L-Serine => Pyruvate + NH3  (cytosol)

2. pyruvate:pyruvate acetaldehydetransferase (decarboxylating), EC 2.2.1.6, 4.1.3.18
   2 Pyruvate + H+ => CO2 + ALCTT  (cytosol)
   Genes: NZ_CP016211_1_3963416_3965014 or NZ_CP016211_1_9022750_9021158

3. 2-Acetolactate pyruvate-lyase (carboxylating), EC 2.2.1.6, 4.1.3.18
   ALCTT + TPP <=> Pyruvate + 2-Hydroxyethyl-ThPP  (cytosol)
   Genes: NZ_CP016211_1_3963416_3965014 or NZ_CP016211_1_9022750_9021158

4. pyruvate:thiamin diphosphate acetaldehydetransferase (decarboxylating), EC 2.2.1.6, 4.1.3.18
   Pyruvate + H+ + TPP => CO2 + 2-Hydroxyethyl-ThPP  (cytosol)
   Genes: NZ_CP016211_1_260773_261744 and (NZ_CP016211_1_3963416_3965014 or NZ_CP016211_1_9022750_9021158)

5. (S)-2-Aceto-2-hydroxybutanoate pyruvate-lyase (carboxylating), EC 2.2.1.6, 4.1.3.18
   2-Hydroxyethyl-ThPP + 2-Oxobutyrate <=> TPP + 2-Aceto-2-hydroxybutanoate  (cytosol)
   Genes: NZ_CP016211_1_3963416_3965014 or NZ_CP016211_1_9022750_9021158

6. (S)-2-Acetolactate pyruvate-lyase (carboxylating), EC 2.2.1.6, 4.1.3.18
   TPP + (2S)-2-hydroxy-2-methyl-3-oxobutanoate <=> Pyruvate + 2-Hydroxyethyl-ThPP  (cytosol)
   Genes: NZ_CP016211_1_3963416_3965014 or NZ_CP016211_1_9022750_9021158

7. pyruvate:2-oxobutanoate acetaldehydetransferase (decarboxylating), EC 2.2.1.6, 4.1.3.18
   Pyruvate + H+ + 2-Oxobutyrate => CO2 + 2-Aceto-2-hydroxybutanoate  (cytosol)
   Genes: NZ_CP016211_1_3963416_3965014 or NZ_CP016211_1_9022750_9021158

8. pyruvate:pyruvate acetaldehydetransferase (decarboxylating), EC 2.2.1.6, 4.1.3.18
   2 Pyruvate + H+ => CO2 + (2S)-2-hydroxy-2-methyl-3-oxobutanoate  (cytosol)
   Genes: NZ_CP016211_1_3963416_3965014 or NZ_CP016211_1_9022750_9021158

9. L-threonine ammonia-lyase (2-oxobutanoate-forming), EC 4.3.1.19, 4.2.1.16
   L-Threonine => NH3 + 2-Oxobutyrate  (cytosol)

10. L-Leucine:2-oxoglutarate aminotransferase, EC 2.6.1.42
   2-Oxoglutarate + L-Leucine <=> L-Glutamate + 4MOP  (cytosol)

11. L-Valine:2-oxoglutarate aminotransferase, EC 2.6.1.42
   2-Oxoglutarate + L-Valine <=> L-Glutamate + 3-Methyl-2-oxobutanoate  (cytosol)

12. L-Isoleucine:2-oxoglutarate aminotransferase, EC 2.6.1.42
   2-Oxoglutarate + L-Isoleucine <=> L-Glutamate + 3MOP  (cytosol)

Subsystem: L-isoleucine biosynthesis I (from threonine)